Fatty acid degradation - Haliscomenobacter hydrossis
KEGG pathway hhy00071
Organism: Haliscomenobacter hydrossis (Prokaryotes > Bacteria > Bacteroidota > Haliscomenobacter)
Derived from the reference map by orthology, which does not show that the pathway is active here.
Class: Metabolism > Lipid metabolism

## beta-Oxidation (module M00087, complete in this genome)
(1) Palmitoyl-CoA => trans-Hexadec-2-enoyl-CoA. Palmitoyl-CoA + FAD <=> trans-Hexadec-2-enoyl-CoA + FADH2 (R01279, EC 1.3.8.7). Catalysed by acyl-CoA dehydrogenase: Halhy_0100.
(2) trans-Hexadec-2-enoyl-CoA <=> (S)-3-Hydroxyhexadecanoyl-CoA. (S)-3-Hydroxyhexadecanoyl-CoA <=> trans-Hexadec-2-enoyl-CoA + H2O (R04738, EC 4.2.1.17). Catalysed by 3-hydroxyacyl-CoA dehydrogenase / enoyl-CoA hydratase / 3-hydroxybutyryl-CoA epimerase: Halhy_1360.
(3) (S)-3-Hydroxyhexadecanoyl-CoA <=> 3-Oxopalmitoyl-CoA. (S)-3-Hydroxyhexadecanoyl-CoA + NAD+ <=> 3-Oxopalmitoyl-CoA + NADH + H+ (R04737, EC 1.1.1.35). Catalysed by 3-hydroxyacyl-CoA dehydrogenase / enoyl-CoA hydratase / 3-hydroxybutyryl-CoA epimerase: Halhy_1360; 3-hydroxyacyl-CoA dehydrogenase: Halhy_5376.
(4) 3-Oxopalmitoyl-CoA <=> Tetradecanoyl-CoA + Acetyl-CoA. Tetradecanoyl-CoA + Acetyl-CoA <=> CoA + 3-Oxopalmitoyl-CoA (R03991, EC 2.3.1.16). Catalysed by acetyl-CoA acyltransferase: Halhy_5377.
(5) Tetradecanoyl-CoA => trans-Tetradec-2-enoyl-CoA. Tetradecanoyl-CoA + FAD <=> trans-Tetradec-2-enoyl-CoA + FADH2 (R03990, EC 1.3.8.7). Catalysed by acyl-CoA dehydrogenase: Halhy_0100.
(6) trans-Tetradec-2-enoyl-CoA <=> (S)-3-Hydroxytetradecanoyl-CoA. (S)-3-Hydroxytetradecanoyl-CoA <=> trans-Tetradec-2-enoyl-CoA + H2O (R04740, EC 4.2.1.17). Catalysed by 3-hydroxyacyl-CoA dehydrogenase / enoyl-CoA hydratase / 3-hydroxybutyryl-CoA epimerase: Halhy_1360.
(7) (S)-3-Hydroxytetradecanoyl-CoA <=> 3-Oxotetradecanoyl-CoA. (S)-3-Hydroxytetradecanoyl-CoA + NAD+ <=> 3-Oxotetradecanoyl-CoA + NADH (R04739, EC 1.1.1.35). Catalysed by 3-hydroxyacyl-CoA dehydrogenase / enoyl-CoA hydratase / 3-hydroxybutyryl-CoA epimerase: Halhy_1360; 3-hydroxyacyl-CoA dehydrogenase: Halhy_5376.
(8) 3-Oxotetradecanoyl-CoA <=> Lauroyl-CoA + Acetyl-CoA. Lauroyl-CoA + Acetyl-CoA <=> CoA + 3-Oxotetradecanoyl-CoA (R03858, EC 2.3.1.16). Catalysed by acetyl-CoA acyltransferase: Halhy_5377.
(9) Lauroyl-CoA => 2-trans-Dodecenoyl-CoA. Lauroyl-CoA + FAD <=> 2-trans-Dodecenoyl-CoA + FADH2 (R03857, EC 1.3.8.7). Catalysed by acyl-CoA dehydrogenase: Halhy_0100.
(10) 2-trans-Dodecenoyl-CoA <=> (S)-3-Hydroxydodecanoyl-CoA. (S)-3-Hydroxydodecanoyl-CoA <=> 2-trans-Dodecenoyl-CoA + H2O (R04170, EC 4.2.1.17). Catalysed by 3-hydroxyacyl-CoA dehydrogenase / enoyl-CoA hydratase / 3-hydroxybutyryl-CoA epimerase: Halhy_1360.
(11) (S)-3-Hydroxydodecanoyl-CoA <=> 3-Oxododecanoyl-CoA. (S)-3-Hydroxydodecanoyl-CoA + NAD+ <=> 3-Oxododecanoyl-CoA + NADH + H+ (R04741, EC 1.1.1.35). Catalysed by 3-hydroxyacyl-CoA dehydrogenase / enoyl-CoA hydratase / 3-hydroxybutyryl-CoA epimerase: Halhy_1360; 3-hydroxyacyl-CoA dehydrogenase: Halhy_5376.
(12) 3-Oxododecanoyl-CoA <=> Decanoyl-CoA + Acetyl-CoA. Decanoyl-CoA + Acetyl-CoA <=> CoA + 3-Oxododecanoyl-CoA (R04742, EC 2.3.1.16). Catalysed by acetyl-CoA acyltransferase: Halhy_5377.
(13) Decanoyl-CoA => trans-Dec-2-enoyl-CoA. Decanoyl-CoA + FAD <=> trans-Dec-2-enoyl-CoA + FADH2 (R04754, EC 1.3.8.7). Catalysed by acyl-CoA dehydrogenase: Halhy_0100.
(14) trans-Dec-2-enoyl-CoA <=> (S)-Hydroxydecanoyl-CoA. (S)-Hydroxydecanoyl-CoA <=> trans-Dec-2-enoyl-CoA + H2O (R04744, EC 4.2.1.17). Catalysed by 3-hydroxyacyl-CoA dehydrogenase / enoyl-CoA hydratase / 3-hydroxybutyryl-CoA epimerase: Halhy_1360.
(15) (S)-Hydroxydecanoyl-CoA <=> 3-Oxodecanoyl-CoA. (S)-Hydroxydecanoyl-CoA + NAD+ <=> 3-Oxodecanoyl-CoA + NADH + H+ (R04743, EC 1.1.1.35). Catalysed by 3-hydroxyacyl-CoA dehydrogenase: Halhy_5376.
(16) 3-Oxodecanoyl-CoA <=> Octanoyl-CoA + Acetyl-CoA. Octanoyl-CoA + Acetyl-CoA <=> CoA + 3-Oxodecanoyl-CoA (R03778, EC 2.3.1.16). Catalysed by acetyl-CoA acyltransferase: Halhy_5377.
(17) Octanoyl-CoA => trans-Oct-2-enoyl-CoA. Octanoyl-CoA + FAD <=> trans-Oct-2-enoyl-CoA + FADH2 (R03777, EC 1.3.8.7). Catalysed by acyl-CoA dehydrogenase: Halhy_0100.
(18) trans-Oct-2-enoyl-CoA <=> (S)-3-Hydroxyoctanoyl-CoA. (S)-3-Hydroxyoctanoyl-CoA <=> trans-Oct-2-enoyl-CoA + H2O (R04746, EC 4.2.1.17). Catalysed by 3-hydroxyacyl-CoA dehydrogenase / enoyl-CoA hydratase / 3-hydroxybutyryl-CoA epimerase: Halhy_1360.
(19) (S)-3-Hydroxyoctanoyl-CoA <=> 3-Oxooctanoyl-CoA. (S)-3-Hydroxyoctanoyl-CoA + NAD+ <=> 3-Oxooctanoyl-CoA + NADH + H+ (R04745, EC 1.1.1.35). Catalysed by 3-hydroxyacyl-CoA dehydrogenase / enoyl-CoA hydratase / 3-hydroxybutyryl-CoA epimerase: Halhy_1360; 3-hydroxyacyl-CoA dehydrogenase: Halhy_5376.
(20) 3-Oxooctanoyl-CoA <=> Hexanoyl-CoA + Acetyl-CoA. Hexanoyl-CoA + Acetyl-CoA <=> CoA + 3-Oxooctanoyl-CoA (R04747, EC 2.3.1.16). Catalysed by acetyl-CoA acyltransferase: Halhy_5377.
(21) Hexanoyl-CoA => trans-Hex-2-enoyl-CoA. Hexanoyl-CoA + FAD <=> trans-Hex-2-enoyl-CoA + FADH2 (R04751, EC 1.3.8.7). Catalysed by acyl-CoA dehydrogenase: Halhy_0100.
(22) trans-Hex-2-enoyl-CoA <=> (S)-Hydroxyhexanoyl-CoA. (S)-Hydroxyhexanoyl-CoA <=> trans-Hex-2-enoyl-CoA + H2O (R04749, EC 4.2.1.17). Catalysed by 3-hydroxyacyl-CoA dehydrogenase / enoyl-CoA hydratase / 3-hydroxybutyryl-CoA epimerase: Halhy_1360.
(23) (S)-Hydroxyhexanoyl-CoA <=> 3-Oxohexanoyl-CoA. (S)-Hydroxyhexanoyl-CoA + NAD+ <=> 3-Oxohexanoyl-CoA + NADH + H+ (R04748, EC 1.1.1.35). Catalysed by 3-hydroxyacyl-CoA dehydrogenase / enoyl-CoA hydratase / 3-hydroxybutyryl-CoA epimerase: Halhy_1360; 3-hydroxyacyl-CoA dehydrogenase: Halhy_5376.
(24) 3-Oxohexanoyl-CoA <=> Butanoyl-CoA + Acetyl-CoA. Acetyl-CoA + Butanoyl-CoA <=> CoA + 3-Oxohexanoyl-CoA (R01177, EC 2.3.1.16, 2.3.1.9). Catalysed by acetyl-CoA C-acetyltransferase: Halhy_1361, Halhy_0418; acetyl-CoA acyltransferase: Halhy_5377.
(25) Butanoyl-CoA => Crotonoyl-CoA. Butanoyl-CoA + FAD <=> FADH2 + Crotonoyl-CoA (R01175, EC 1.3.8.7). Catalysed by acyl-CoA dehydrogenase: Halhy_0100.
(26) Crotonoyl-CoA <=> (S)-3-Hydroxybutanoyl-CoA. (S)-3-Hydroxybutanoyl-CoA <=> Crotonoyl-CoA + H2O (R03026, EC 4.2.1.17). Catalysed by 3-hydroxyacyl-CoA dehydrogenase / enoyl-CoA hydratase / 3-hydroxybutyryl-CoA epimerase: Halhy_1360.
(27) (S)-3-Hydroxybutanoyl-CoA <=> Acetoacetyl-CoA. (S)-3-Hydroxybutanoyl-CoA + NAD+ <=> Acetoacetyl-CoA + NADH + H+ (R01975, EC 1.1.1.35). Catalysed by 3-hydroxyacyl-CoA dehydrogenase / enoyl-CoA hydratase / 3-hydroxybutyryl-CoA epimerase: Halhy_1360; 3-hydroxyacyl-CoA dehydrogenase: Halhy_5376.
(28) Acetoacetyl-CoA <=> Acetyl-CoA. 2 Acetyl-CoA <=> CoA + Acetoacetyl-CoA (R00238, EC 2.3.1.16, 2.3.1.9). Catalysed by acetyl-CoA C-acetyltransferase: Halhy_1361, Halhy_0418; acetyl-CoA acyltransferase: Halhy_5377.

## Further reactions
Hexadecanoic acid <=> Palmitoyl-CoA. ATP + Hexadecanoic acid + CoA <=> AMP + Palmitoyl-CoA + Diphosphate (R01280, EC 6.2.1.3). Catalysed by long-chain-fatty-acid---CoA ligase: Halhy_3046, Halhy_3335, Halhy_4635, Halhy_3333, Halhy_4465, Halhy_5336.
(S)-3-Hydroxybutanoyl-CoA <=> (R)-3-Hydroxybutanoyl-CoA (R03276, EC 5.1.2.3). Catalysed by 3-hydroxyacyl-CoA dehydrogenase / enoyl-CoA hydratase / 3-hydroxybutyryl-CoA epimerase: Halhy_1360.
Glutaryl-CoA => Crotonoyl-CoA. Glutaryl-CoA + FAD <=> FADH2 + Crotonoyl-CoA + CO2 (R02487, EC 1.3.8.6). Catalysed by glutaryl-CoA dehydrogenase: Halhy_1845.
Primary alcohol <=> Aldehyde. Primary alcohol + NAD+ <=> Aldehyde + NADH + H+ (R00623, EC 1.1.1.1). Catalysed by alcohol dehydrogenase: Halhy_5589.
Aldehyde <=> Fatty acid. Aldehyde + NAD+ + H2O <=> Fatty acid + NADH + H+ (R00631, EC 1.2.1.3). Catalysed by aldehyde dehydrogenase (NAD+): Halhy_4468.
Fatty acid => omega-Hydroxy fatty acid. Fatty acid + Oxygen + 2 Reduced rubredoxin + 2 H+ <=> omega-Hydroxy fatty acid + 2 Oxidized rubredoxin + H2O (R01347, EC 1.14.15.3). Catalysed by alkane 1-monooxygenase: Halhy_3303.
Reduced rubredoxin + Alkane => Primary alcohol + Oxidized rubredoxin. Alkane + 2 Reduced rubredoxin + Oxygen + 2 H+ <=> 2 Oxidized rubredoxin + Primary alcohol + H2O (R02281, EC 1.14.15.3). Catalysed by alkane 1-monooxygenase: Halhy_3303.

## Modules complete in this genome
beta-Oxidation, acyl-CoA synthesis (M00086)
beta-Oxidation (M00087)
